A KEGG organism pathway
Organism: Corynebacterium appendicis (Prokaryotes > Bacteria > Actinomycetota > Corynebacterium)
Genes are placed on KEGG's reference pathway by orthology. The organism may not use every step.

[Reaction sequence 1]
1) D-Glucose 1-phosphate => dTDP-glucose. dTTP + D-Glucose 1-phosphate <=> Diphosphate + dTDP-glucose (R02328, EC 2.7.7.24). Catalysed by glucose-1-phosphate thymidylyltransferase: rmlA1 (CAPP_00935).
2) dTDP-glucose => dTDP-4-oxo-6-deoxy-D-glucose. dTDP-glucose <=> dTDP-4-oxo-6-deoxy-D-glucose + H2O (R06513, EC 4.2.1.46). Catalysed by dTDP-glucose 4,6-dehydratase: rmlB (CAPP_00945).
3) dTDP-4-oxo-6-deoxy-D-glucose <=> dTDP-4-dehydro-beta-L-rhamnose (R06514, EC 5.1.3.13). Catalysed by dTDP-4-dehydrorhamnose 3,5-epimerase/reductase: rfbC (CAPP_00940).
4) dTDP-4-dehydro-beta-L-rhamnose => dTDP-L-rhamnose. dTDP-L-rhamnose + NADP+ <=> dTDP-4-dehydro-beta-L-rhamnose + NADPH + H+ (R02777, EC 1.1.1.133). Catalysed by dTDP-4-dehydrorhamnose 3,5-epimerase/reductase: rfbC.

[Further reactions]
- UDP-glucose => UDP-glucuronate. UDP-glucose + H2O + 2 NAD+ <=> UDP-glucuronate + 2 NADH + 2 H+ (R00286, EC 1.1.1.22). Catalysed by UDPglucose 6-dehydrogenase: tuaD (CAPP_10400).
- D-Glucose 1-phosphate <=> UDP-glucose. UTP + D-Glucose 1-phosphate <=> Diphosphate + UDP-glucose (R00289, EC 2.7.7.9). Catalysed by UTP--glucose-1-phosphate uridylyltransferase: gtaB (CAPP_03520).
- N-Acetyl-alpha-D-glucosamine 1-phosphate => UDP-N-acetyl-alpha-D-glucosamine. UTP + N-Acetyl-alpha-D-glucosamine 1-phosphate <=> Diphosphate + UDP-N-acetyl-alpha-D-glucosamine (R00416, EC 2.7.7.23). Catalysed by bifunctional UDP-N-acetylglucosamine pyrophosphorylase / glucosamine-1-phosphate N-acetyltransferase: glmU (CAPP_03820).

[Other genes on the map]
- CAPP_05095: UDP-glucose 4-epimerase [K01784; EC 5.1.3.2]
- galE2 (CAPP_06955): UDP-glucose 4-epimerase [K01784; EC 5.1.3.2]
- glf (CAPP_10640): UDP-galactopyranose mutase [K01854; EC 5.4.99.9]
- manA1 (CAPP_02500): Mannose-6-phosphate isomerase [K01809; EC 5.3.1.8]
- manA2 (CAPP_03660): Mannose-6-phosphate isomerase [K01809; EC 5.3.1.8]
- algC (CAPP_02490): Phosphomannomutase/phosphoglucomutase [K01840; EC 5.4.2.8]

[Compounds on the reference map, across all species]
UDP-glucose; UDP-N-acetyl-alpha-D-glucosamine; UDP-alpha-D-galactose; D-Fructose 6-phosphate; GDP-mannose; D-Glucose 1-phosphate; CMP-N-acetylneuraminate; UDP-glucuronate; UDP-N-acetyl-D-galactosamine; N-Acetylneuraminate; D-Mannose 6-phosphate; GDP-L-fucose; CDP-glucose; UDP-D-galacturonate; D-Mannose 1-phosphate; N-Acetyl-D-mannosamine; dTDP-4-dehydro-beta-L-rhamnose; dTDP-glucose; UDP-N-acetyl-D-mannosamine; CDP-4-dehydro-6-deoxy-D-glucose; GDP-4-dehydro-6-deoxy-D-mannose; CDP-abequose; UDP-L-iduronate; GDP-6-deoxy-D-talose; GDP-6-deoxy-D-mannose; dTDP-6-deoxy-beta-L-talose; dTDP-L-rhamnose; CDP-3,6-dideoxy-D-glucose; CDP-3,6-dideoxy-D-mannose; UDP-alpha-D-galactofuranose; dTDP-4-amino-4,6-dideoxy-D-glucose; CDP-4-dehydro-3,6-dideoxy-D-glucose; dTDP-4-amino-4,6-dideoxy-D-galactose; N-Acetyl-alpha-D-glucosamine 1-phosphate; UDP-N-acetyl-2-amino-2-deoxy-D-glucuronate; UDP-2-acetamido-4-dehydro-2,6-dideoxyglucose; UDP-2-acetamido-4-amino-2,4,6-trideoxy-alpha-D-glucose; dTDP-4-acetamido-4,6-dideoxy-D-glucose; UDP-N-acetyl-D-mannosaminouronate; dTDP-D-fucose; dTDP-4-oxo-6-deoxy-D-glucose; dTDP-3-oxo-6-deoxy-D-glucose; dTDP-3-amino-3,6-dideoxy-D-glucose; UDP-N-acetyl-D-galactosaminuronic acid; CDP-4-dehydro-3,6-dideoxy-D-glucose epimer; CDP-ascarylose; UDP-2,3-diacetamido-2,3-dideoxy-alpha-D-glucuronate; UDP-2,3-diacetamido-2,3-dideoxy-alpha-D-mannuronate; UDP-2-acetamido-2,6-dideoxy-beta-L-arabino-hexos-4-ulose; dTDP-3-amino-3,6-dideoxy-alpha-D-galactopyranose; dTDP-3-dehydro-6-deoxy-alpha-D-galactopyranose; UDP-4-amino-4,6-dideoxy-N-acetyl-beta-L-altrosamine; UDP-2,4-bis(acetamido)-2,4,6-trideoxy-beta-L-altropyranose; 2,4-Bis(acetamido)-2,4,6-trideoxy-beta-L-altropyranose; Pseudaminic acid; CMP-pseudaminic acid; dTDP-3-acetamido-3,6-dideoxy-alpha-D-galactopyranose; UDP-2-acetamido-3-amino-2,3-dideoxy-alpha-D-glucuronate; UDP-2-acetamido-2-deoxy-alpha-D-ribo-hex-3-uluronate; dTDP-4-acetamido-4,6-dideoxy-alpha-D-galactose; GDP-4-dehydro-3,6-dideoxy-alpha-D-mannose; GDP-beta-L-colitose; GDP-4-amino-4,6-dideoxy-alpha-D-mannose; GDP-4-acetamido-4,6-dideoxy-alpha-D-mannose; dTDP-alpha-D-fucofuranose; UDP-2-acetamido-2,6-dideoxy-beta-L-talose; UDP-2-acetamido-2,6-dideoxy-beta-L-lyxo-4-hexulose; UDP-N-acetyl-beta-L-fucosamine; UDP-2-acetamido-2-deoxy-alpha-D-galacturonamide; UDP-2,3-dideoxy-2-acetamido-3-acetamidino-alpha-D-mannuronic acid; UDP-2-acetamido-4-(D-alanylamino)-2,4,6-trideoxy-alpha-D-glucopyranose; UDP-2-acetamido-4-(D-alanylamino)-2,4,6-trideoxy-alpha-D-mannopyranose; 2-Acetamido-4-(D-alanylamino)-2,4,6-trideoxy-D-mannopyranose; 5-N-Acetyl-7-N-(D-alanyl)-legionaminic acid; CMP-5-N-acetyl-7-N-(D-alanyl)-legionaminic acid; UDP-2,4-diacetamido-2,4,6-trideoxy-beta-L-idose; UDP-2,4-diacetamido-2,4,6-trideoxy-beta-L-gulose; 2,4-Diacetamido-2,4,6-trideoxy-beta-L-gulose; 5,7-Diacetamido-3,5,7,9-tetradeoxy-L-glycero-D-galacto-non-2-ulosonic acid; CMP-5,7-diacetamido-3,5,7,9-tetradeoxy-L-glycero-D-galacto-non-2-ulosonic acid; dTDP-3-acetamido-3,6-dideoxy-alpha-D-glucose; UDP-2-acetamido-2,6-dideoxy-beta-L-mannose; UDP-2-acetamido-2,6-dideoxy-beta-L-glucose; UDP-2-acetamido-2,6-dideoxy-alpha-D-galactose; UDP-2-acetamido-2,6-dideoxy-alpha-D-glucose; UDP-2,6-dideoxy-2-acetamidino-beta-L-galactose; UDP-4-amino-4,6-dideoxy-N-acetyl-beta-L-idosamine; GDP-N-formyl-alpha-D-perosamine; UDP-2-acetamido-4-amino-2,4,6-trideoxy-D-galactose; UDP-2-acetamido-2-deoxy-L-altruronic acid

Name of this pathway: O-Antigen nucleotide sugar biosynthesis - Corynebacterium appendicis
KEGG pathway capp00541
Class: Metabolism > Glycan biosynthesis and metabolism

The O-antigen is a repetitive glycan polymer with a repeat unit of two to six sugar residues, and comprises the outermost and immunogenic domain of the lipopolysaccharide (map00540). Most of the sugar residues are derived from nucleotide sugars and the genes for their biosynthesis seem to be well conserved among Gram-negative bacterial species. They include UDP-sugars synthesized from Glc-1P via UDP-Glc or from GlcNAc-1P via UDP-GlcNAc, GDP-sugars synthesized from Fru-6P via GDP-Man, and dTDP-sugars and CDP-sugars synthesized from Glc-1P via dTDP-Glc and CDP-Glc, respectively. CMP-sugars are also synthesized from UDP-GlcNAc. The O-antigen nucleotide sugar biosynthesis genes often form gene clusters with glycosyltransferase genes and other processing genes such as for translocation and polymerization.

[Modules complete in this genome]
- dTDP-L-Rha biosynthesis, Glc-1P => dTDP-L-Rha (M00793)

[Related pathways]
- Amino sugar and nucleotide sugar metabolism
